Pyridoxal 5'-phosphate salvage in Methylobacterium currus

Class: Cofactor metabolism. Proteins placed by automatic annotation (unreviewed entries).

Sub-pathway: pyridoxal 5'-phosphate from pyridoxal
Step 1 of 1: pyridoxal kinase (EC 2.7.1.35). Genes: pdxY (DA075_16875, A0A2R4WLG9)
  pyridoxal + ATP = pyridoxal 5'-phosphate + ADP + H(+) [RHEA:10224]

Sub-pathway: pyridoxal 5'-phosphate from pyridoxine 5'-phosphate
Step 1 of 1: pyridoxal 5'-phosphate synthase (EC 1.4.3.5). Genes: pdxH (DA075_14285, A0A2R4WK72)
  pyridoxine 5'-phosphate + O2 = pyridoxal 5'-phosphate + H2O2 [RHEA:15149]
  pyridoxamine 5'-phosphate + O2 + H2O = pyridoxal 5'-phosphate + H2O2 + NH4(+) [RHEA:15817]
